L-histidine biosynthesis in Thermoflavimicrobium dichotomicum

Class: Amino-acid biosynthesis. Proteins placed by automatic annotation (unreviewed entries).

Sub-pathway: L-histidine from 5-phospho-alpha-D-ribose 1-diphosphate
Step 1 of 9: ATP phosphoribosyltransferase (EC 2.4.2.17). Genes: hisG (SAMN05421852_101198, A0A1I3JT30)
  1-(5-phospho-beta-D-ribosyl)-ATP + diphosphate = 5-phospho-alpha-D-ribose 1-diphosphate + ATP [RHEA:18473]
Step 3 of 9: phosphoribosyl-AMP cyclohydrolase (EC 3.5.4.19); phosphoribosyl-ATP diphosphatase (EC 3.6.1.31). Genes: hisI (SAMN05421852_101192, A0A1I3JTA1)
  1-(5-phospho-beta-D-ribosyl)-5'-AMP + H2O = 1-(5-phospho-beta-D-ribosyl)-5-[(5-phospho-beta-D-ribosylamino)methylideneamino]imidazole-4-carboxamide [RHEA:20049]
  1-(5-phospho-beta-D-ribosyl)-ATP + H2O = 1-(5-phospho-beta-D-ribosyl)-5'-AMP + diphosphate + H(+) [RHEA:22828]
Step 4 of 9: 1-(5-phosphoribosyl)-5-[(5-phosphoribosylamino)methylideneamino]imidazole-4-carboxamide isomerase (EC 5.3.1.16). Genes: hisA (SAMN05421852_101194, A0A1I3JT17)
  1-(5-phospho-beta-D-ribosyl)-5-[(5-phospho-beta-D-ribosylamino)methylideneamino]imidazole-4-carboxamide = 5-[(5-phospho-1-deoxy-D-ribulos-1-ylimino)methylamino]-1-(5-phospho-beta-D-ribosyl)imidazole-4-carboxamide [RHEA:15469]
Step 5 of 9: imidazole glycerol-phosphate synthase (EC 4.3.2.10). Genes: hisF (SAMN05421852_101193, A0A1I3JSW3)
  5-[(5-phospho-1-deoxy-D-ribulos-1-ylimino)methylamino]-1-(5-phospho-beta-D-ribosyl)imidazole-4-carboxamide + L-glutamine = D-erythro-1-(imidazol-4-yl)glycerol 3-phosphate + 5-amino-1-(5-phospho-beta-D-ribosyl)imidazole-4-carboxamide + L-glutamate + H(+) [RHEA:24793]
Step 5 of 9: imidazole glycerol-phosphate synthase (EC 4.3.2.10); glutaminase (EC 3.5.1.2). Genes: hisH (SAMN05421852_101195, A0A1I3JSQ5)
  5-[(5-phospho-1-deoxy-D-ribulos-1-ylimino)methylamino]-1-(5-phospho-beta-D-ribosyl)imidazole-4-carboxamide + L-glutamine = D-erythro-1-(imidazol-4-yl)glycerol 3-phosphate + 5-amino-1-(5-phospho-beta-D-ribosyl)imidazole-4-carboxamide + L-glutamate + H(+) [RHEA:24793]
  L-glutamine + H2O = L-glutamate + NH4(+) [RHEA:15889]
Step 6 of 9: imidazoleglycerol-phosphate dehydratase (EC 4.2.1.19). Genes: hisB (SAMN05421852_101196, A0A1I3JSU8)
  D-erythro-1-(imidazol-4-yl)glycerol 3-phosphate = 3-(imidazol-4-yl)-2-oxopropyl phosphate + H2O [RHEA:11040]
Step 7 of 9: histidinol-phosphate transaminase (EC 2.6.1.9). Genes: hisC (SAMN05421852_11358, A0A1I3SLN1)
  L-histidinol phosphate + 2-oxoglutarate = 3-(imidazol-4-yl)-2-oxopropyl phosphate + L-glutamate [RHEA:23744]
Step 8 of 9: histidinol-phosphatase (EC 3.1.3.15). Genes: SAMN05421852_11748 (A0A1I3TEG4)
  L-histidinol phosphate + H2O = L-histidinol + phosphate [RHEA:14465]
Step 9 of 9: histidinol dehydrogenase (EC 1.1.1.23). Genes: hisD (SAMN05421852_101197, A0A1I3JT38)
  L-histidinol + 2 NAD(+) + H2O = L-histidine + 2 NADH + 3 H(+) [RHEA:20641]

Not placed at a step:
Other members. Genes: hisZ (SAMN05421852_101199, A0A1I3JU27)
